L-isoleucine biosynthesis in Lichtheimia corymbifera JMRC:FSU:9682

Class: Amino-acid biosynthesis. Proteins placed by automatic annotation (unreviewed entries).

Sub-pathway: 2-oxobutanoate from L-threonine
Step 1 of 1: threonine ammonia-lyase (EC 4.3.1.19). Genes: LCOR_01250.1 (A0A068RH87)
  L-threonine = 2-oxobutanoate + NH4(+) [RHEA:22108]

Sub-pathway: L-isoleucine from 2-oxobutanoate
Step 1 of 4: acetolactate synthase (EC 2.2.1.6). Genes: LCOR_11646.1 (A0A068SFU1)
  2 pyruvate + H(+) = (2S)-2-acetolactate + CO2 [RHEA:25249]
Step 3 of 4: dihydroxy-acid dehydratase (EC 4.2.1.9). Genes: LCOR_04702.1 (A0A068RTJ0)
  (2R)-2,3-dihydroxy-3-methylbutanoate = 3-methyl-2-oxobutanoate + H2O [RHEA:24809]
  (2R,3R)-2,3-dihydroxy-3-methylpentanoate = (S)-3-methyl-2-oxopentanoate + H2O [RHEA:27694]

Not placed at a step:
Other members. Genes: LCOR_02069.1 (A0A068RMZ6), LCOR_03454.1 (A0A068RP06), LCOR_11645.1 (A0A068SF01), LCOR_11688.1 (A0A068SHX7)
